One subsystem of EMBL GEMs Thalassobius maritimus DSM 28223, a genome-scale metabolic model of Thalassobius maritimus DSM 28223: 9 reactions and 9 genes.
The model file names no subsystems; reactions are grouped by the subsystem or pathway that their identifiers have in BiGG, VMH, KEGG or MetaCyc, so a group may be only a fragment of its pathway.

reaction | equation | compartment | EC | gene rule | PMID
Acetyl-CoA synthetase | Acetate + ATP + CoA → Acetyl-CoA + AMP + Diphosphate | cytosol | 6.2.1.1 | WP_072793590.1 | -
Phosphotransacetylase | Acetyl-CoA + Phosphate ⇌ Acetyl phosphate + CoA | cytosol | 2.3.1.8 | WP_072791983.1 | -
Aldose reductase (acetol) | Acetol + H+ + NADPH → (S)-Propane-1,2-diol + NADP+ | cytosol | - | - | -
D-Lactaldehyde NAD+ oxidoreductase (glutathione-formylating) | Reduced glutathione + D-Lactaldehyde + NAD+ ⇌ H+ + (R)-S-Lactoylglutathione + NADH | cytosol | - | WP_072792715.1 | -
D-lactate dehydrogenase | D-Lactate + NAD+ ⇌ H+ + NADH + Pyruvate | cytosol | 1.1.1.28 | WP_072794117.1 | -
Pyruvate flavodoxin oxidoreductase | CoA + H+ + Pyruvate + Flavodoxin (oxidized) - obsolete → Acetyl-CoA + CO2 + Flavodoxin (reduced) - obsolete | cytosol | 1.2.7.-, 1.2.7.1 | WP_072791119.1 and WP_072793205.1 | -
Oxaloacetate decarboxylase | H+ + Oxaloacetate → CO2 + Pyruvate | cytosol | 4.1.1.3 | WP_072793809.1 | -
Alcohol dehydrogenase  reverse rxn  acetaldehyde   ethanol | Acetaldehyde + H+ + NADH → Ethanol + NAD+ | cytosol | 1.1.1.71 | WP_072793295.1 | -
Alcohol dehydrogenase (ethanol) | Ethanol + NAD+ ⇌ Acetaldehyde + H+ + NADH | cytosol | 1.1.1.71 | WP_072792715.1 or WP_072792961.1 or WP_072793295.1 | -

Subsystem: Pyruvate metabolism